One subsystem of EMBL GEMs Maribacter forsetii DSM 18668, a genome-scale metabolic model of Maribacter forsetii DSM 18668: 7 reactions and 9 genes.
The model file names no subsystems; reactions are grouped by the subsystem or pathway that their identifiers have in BiGG, VMH, KEGG or MetaCyc, so a group may be only a fragment of its pathway.

1. Alanine racemase, EC 5.1.1.1
   L-Alanine <-> D-Alanine  (cytosol)
   Genes: WP_036150581.1

2. D-Amino acid dehydrogenase, EC 1.4.99.1
   D-Alanine + FAD + H2O -> FADH2 + Ammonium + Pyruvate  (cytosol)
   Genes: WP_036153111.1

3. L-alanine transaminase, EC 2.6.1.2
   2-Oxoglutarate + L-Alanine <-> L-Glutamate + Pyruvate  (cytosol)
   Genes: WP_036156027.1 or WP_036156266.1

4. Aspartate transaminase, EC 2.6.1.1
   2-Oxoglutarate + L-Aspartate <-> L-Glutamate + Oxaloacetate  (cytosol)
   Genes: WP_036151086.1 or WP_036156027.1 or WP_036156148.1 or WP_036156266.1

5. L-asparaginase, EC 3.5.1.38
   L-Asparagine + H2O -> L-Aspartate + Ammonium  (periplasm)
   Genes: WP_036151804.1

6. L-asparaginase, EC 3.5.1.38
   L-Asparagine + H2O -> L-Aspartate + Ammonium  (cytosol)
   Genes: WP_036151804.1 or WP_036151860.1

7. Asparagine synthase (glutamine-hydrolysing), EC 6.3.5.4
   L-Aspartate + ATP + L-Glutamine + H2O -> AMP + L-Asparagine + L-Glutamate + H+ + Diphosphate  (cytosol)
   Genes: WP_036152515.1

Genes: WP_036150581.1, WP_036156027.1, WP_036156266.1, WP_036151804.1, WP_036151860.1, WP_036152515.1, WP_036151086.1, WP_036156148.1, WP_036153111.1

Subsystem: Alanine and Aspartate Metabolism